Path2Models BMID000000140306: Amino sugar and nucleotide sugar metabolism
Organism: Paenibacillus terrae (strain HPL-003)
41 reactions and 49 genes.
The model assigns no subsystems; reactions are grouped by the KEGG pathway of their KEGG reaction, so a group may be only a fragment of its pathway. Arrows are two-way because the pipeline did not curate directions.

1. GDP-L-fucose:NADP+ 4-oxidoreductase (3,5-epimerizing), EC 1.1.1.271
   H(+) + GDP-4-dehydro-6-deoxy-alpha-D-mannose(2-) + NADPH <-> GDP-beta-L-fucose(2-) + NADP(+)  (intracellular)
   Genes: HPL003_13970
   KEGG R05692

2. UDP-N-acetylmuramate:NADP+ oxidoreductase, EC 1.1.1.158
   H(+) + UDP-N-acetyl-3-O-(1-carboxylatovinyl)-alpha-D-glucosamine + NADPH <-> NADP(+) + UDP-N-acetyl-alpha-D-muramate  (intracellular)
   Genes: HPL003_25180
   KEGG R03192

3. UDP-N-acetylmuramate:NADP+ oxidoreductase, EC 1.1.1.158
   H(+) + NADH(2-) + UDP-N-acetyl-3-O-(1-carboxylatovinyl)-alpha-D-glucosamine <-> UDP-N-acetyl-alpha-D-muramate + NAD(+)  (intracellular)
   Genes: HPL003_25180
   KEGG R03191

4. UDP-glucose:NAD+ 6-oxidoreductase, EC 1.1.1.22
   H2O + UDP-D-glucose(2-) + 2 NAD(+) <-> 3 H(+) + 2 NADH(2-) + UDP-alpha-D-glucuronate(3-)  (intracellular)
   Genes: HPL003_13925 or HPL003_14005
   KEGG R00286

5. UDP-N-acetyl-D-glucosamine:NAD+ 6-oxidoreductase, EC 1.1.1.136
   H2O + UDP-N-acetyl-alpha-D-glucosamine(2-) + 2 NAD(+) <-> 3 H(+) + 2 NADH(2-) + UDP-N-2-acetamido-2-deoxy-alpha-D-glucuronate  (intracellular)
   Genes: HPL003_00655
   KEGG R00421

6. GDP-mannose 4,6-hydro-lyase (GDP-4-dehydro-6-deoxy-D-mannose-forming), EC 4.2.1.47
   H2O + GDP-4-dehydro-6-deoxy-alpha-D-mannose(2-) <-> GDP-alpha-D-mannose  (intracellular)
   Genes: HPL003_13975
   KEGG R00888

7. GTP:alpha-D-mannose-1-phosphate guanylyltransferase, EC 2.7.7.13
   H(+) + GTP + alpha-D-mannose 1-phosphate(2-) <-> diphosphate(3-) + GDP-alpha-D-mannose  (intracellular)
   Genes: HPL003_13930
   KEGG R00885

8. GDP:D-mannose-1-phosphate guanylyltransferase, EC 2.7.7.22
   H(+) + GDP-alpha-D-mannose + phosphate <-> H(+) + GDP(2-) + alpha-D-mannose 1-phosphate(2-)  (intracellular)
   Genes: HPL003_13930
   KEGG R00883

9. UTP:alpha-D-glucose-1-phosphate uridylyltransferase, EC 2.7.7.9
   H(+) + diphosphate(3-) + UDP-D-glucose(2-) <-> H(+) + UTP (3-) + alpha-D-glucose 1-phosphate(2-)  (intracellular)
   Genes: HPL003_04210 or HPL003_09315 or HPL003_13870
   KEGG R00289

10. alpha-D-Glucose 1-phosphate 1,6-phosphomutase, EC 5.4.2.10, 5.4.2.2, 5.4.2.5, 5.4.2.6, 5.4.2.8
   alpha-D-glucose 6-phosphate(2-) <-> alpha-D-glucose 1-phosphate(2-)  (intracellular)
   Genes: HPL003_04690
   KEGG R00959

11. UDP-glucose:alpha-D-galactose-1-phosphate uridylyltransferase, EC 2.7.7.12
   alpha-D-galactose 1-phosphate(2-) + UDP-D-glucose(2-) <-> alpha-D-glucose 1-phosphate(2-) + UDP-alpha-D-galactose  (intracellular)
   Genes: HPL003_27600
   KEGG R00955

12. ATP:alpha-D-glucose-1-phosphate adenylyltransferase, EC 2.7.7.27
   H(+) + ATP + alpha-D-glucose 1-phosphate(2-) <-> diphosphate(3-) + ADP-D-glucose  (intracellular)
   Genes: HPL003_19160 or HPL003_19165
   KEGG R00948

13. UTP:N-acetyl-alpha-D-glucosamine-1-phosphate uridylyltransferase, EC 2.7.7.23
   H(+) + diphosphate(3-) + UDP-N-acetyl-alpha-D-glucosamine(2-) <-> H(+) + UTP (3-) + N-acetyl-alpha-D-glucosamine 1-phosphate(2-)  (intracellular)
   Genes: HPL003_07660
   KEGG R00416

14. Acetyl-CoA:D-glucosamine-1-phosphate N-acetyltransferase, EC 2.3.1.157
   H(+) + CoA + N-acetyl-alpha-D-glucosamine 1-phosphate(2-) <-> acetyl-CoA(4-) + alpha-D-glucosamine 1-phosphate(1-)  (intracellular)
   Genes: HPL003_07660
   KEGG R05332

15. acetyl-CoA:D-glucosamine-6-phosphate N-acetyltransferase, EC 2.3.1.4
   H(+) + CoA + N-acetyl-D-glucosamine 6-phosphate <-> acetyl-CoA(4-) + 2-ammonio-2-deoxy-D-glucopyranose 6-phosphate(1-)  (intracellular)
   Genes: HPL003_00855
   KEGG R02058

16. L-glutamine:D-fructose-6-phosphate isomerase (deaminating), EC 2.6.1.16
   L-glutamine zwitterion + beta-D-fructofuranose 6-phosphate(2-) <-> 2-ammonio-2-deoxy-D-glucopyranose 6-phosphate(1-) + L-glutamate  (intracellular)
   Genes: HPL003_03645 or HPL003_00850 or HPL003_27625
   KEGG R00768

17. D-glucosamine-6-phosphate aminohydrolase (ketol isomerizing), EC 3.5.99.6
   H2O + 2-ammonio-2-deoxy-D-glucopyranose 6-phosphate(1-) <-> NH4(+) + beta-D-fructofuranose 6-phosphate(2-)  (intracellular)
   Genes: HPL003_00850 or HPL003_27625 or HPL003_03645
   KEGG R00765

18. alpha-D-Glucose 6-phosphate ketol-isomerase, EC 5.3.1.9
   beta-D-fructofuranose 6-phosphate(2-) <-> alpha-D-glucose 6-phosphate(2-)  (intracellular)
   Genes: HPL003_14760
   KEGG R02740

19. Protein-N(pai)-phosphohistidine:sugar N(pai)-phosphotransferase, EC 2.7.1.69
   2 H(+) + alpha-D-glucose 6-phosphate(2-) + Protein histidine <-> D-glucopyranose + Protein N(pi)-phospho-L-histidine  (intracellular)
   Genes: HPL003_01225 or HPL003_07985 or HPL003_08870
   KEGG R02738

20. Protein-N(pai)-phosphohistidine:sugar N(pai)-phosphotransferase, EC 2.7.1.69
   2 H(+) + N-acetyl-beta-muramate 6-phosphate + Protein histidine <-> N-acetylmuramate + Protein N(pi)-phospho-L-histidine  (intracellular)
   Genes: HPL003_01225 or HPL003_07985
   KEGG R08559

21. Protein-N(pai)-phosphohistidine:sugar N(pai)-phosphotransferase, EC 2.7.1.69
   2 H(+) + 2-ammonio-2-deoxy-D-glucopyranose 6-phosphate(1-) + Protein histidine <-> 2-ammonio-2-deoxy-D-glucopyranose + Protein N(pi)-phospho-L-histidine  (intracellular)
   Genes: HPL003_24660 or HPL003_27575
   KEGG R02631

22. Protein-N(pai)-phosphohistidine:sugar N(pai)-phosphotransferase, EC 2.7.1.69
   2 H(+) + N-acetyl-D-glucosamine 6-phosphate + Protein histidine <-> N-acetyl-D-glucosamine + Protein N(pi)-phospho-L-histidine  (intracellular)
   Genes: HPL003_00260
   KEGG R05199

23. ATP:alpha-D-glucose 6-phosphotransferase, EC 2.7.1.1, 2.7.1.2
   H(+) + alpha-D-glucose 6-phosphate(2-) + ADP <-> ATP + alpha-D-glucose  (intracellular)
   Genes: HPL003_08335 or HPL003_09510 or HPL003_21845
   KEGG R01786

24. Polyphosphate:D-glucose 6-phosphotransferase, EC 2.7.1.63
   an oligophosphate + alpha-D-glucose <-> an oligophosphate + alpha-D-glucose 6-phosphate(2-)  (intracellular)
   Genes: HPL003_08335 or HPL003_09510 or HPL003_21845
   KEGG R02189

25. ATP:D-fructose 6-phosphotransferase, EC 2.7.1.1, 2.7.1.4
   H(+) + ADP + beta-D-fructofuranose 6-phosphate(2-) <-> beta-D-fructofuranose + ATP  (intracellular)
   Genes: HPL003_15640
   KEGG R00760, R00867

26. D-mannose-6-phosphate aldose-ketose-isomerase, EC 5.3.1.8
   beta-D-fructofuranose 6-phosphate(2-) <-> D-mannopyranose 6-phosphate(2-)  (intracellular)
   Genes: HPL003_15395
   KEGG R00772, R01819

27. N-Acetyl-D-glucosamine-6-phosphate amidohydrolase, EC 3.5.1.25
   H2O + N-acetyl-D-glucosamine 6-phosphate <-> acetate + 2-ammonio-2-deoxy-D-glucopyranose 6-phosphate(1-)  (intracellular)
   Genes: HPL003_00855
   KEGG R02059

28. D-Glucosamine 1-phosphate 1,6-phosphomutase, EC 5.4.2.10, 5.4.2.2
   alpha-D-glucosamine 1-phosphate(1-) <-> 2-ammonio-2-deoxy-D-glucopyranose 6-phosphate(1-)  (intracellular)
   Genes: HPL003_03650
   KEGG R02060

29. UTP:alpha-D-galactose-1-phosphate uridylyltransferase, EC 2.7.7.10
   H(+) + diphosphate(3-) + UDP-alpha-D-galactose <-> H(+) + UTP (3-) + alpha-D-galactose 1-phosphate(2-)  (intracellular)
   Genes: HPL003_27600
   KEGG R00502

30. ATP:D-galactose 1-phosphotransferase, EC 2.7.1.6
   H(+) + alpha-D-galactose 1-phosphate(2-) + ADP <-> ATP + D-galactopyranose  (intracellular)
   Genes: HPL003_13255 or HPL003_27610
   KEGG R01092

31. CTP:N-acetylneuraminate cytidylyltransferase, EC 2.7.7.43
   H(+) + diphosphate(3-) + CMP-N-acetyl-beta-neuraminate <-> N-acetylneuraminate + CTP(3-)  (intracellular)
   Genes: HPL003_04500
   KEGG R01117

32. phosphoenolpyruvate:N-acetyl-D-mannosamine C-(1-carboxyvinyl)transferase (phosphate-hydrolysing, 2-carboxy-2-oxoethyl-forming), EC 2.5.1.56, 4.1.3.19
   H2O + N-acetyl-alpha-D-mannosamine + phosphoenolpyruvate <-> N-acetylneuraminate + phosphate  (intracellular)
   Genes: HPL003_04495
   KEGG R01804

33. CTP:N-glycoloylneuraminate cytidylyltransferase, EC 2.7.7.43
   H(+) + diphosphate(3-) + CMP-N-glycoloyl-beta-neuraminate(2-) <-> N-glycoloylneuraminate + CTP(3-)  (intracellular)
   Genes: HPL003_04500
   KEGG R04215

34. UDP-glucose 4-epimerase, EC 5.1.3.2
   UDP-D-glucose(2-) <-> UDP-alpha-D-galactose  (intracellular)
   Genes: HPL003_00950 or HPL003_27605
   KEGG R00291

35. UDP-N-acetyl-D-glucosamine 2-epimerase, EC 3.2.1.-, 3.2.1.183, 5.1.3.14
   H2O + UDP-N-acetyl-alpha-D-glucosamine(2-) <-> H(+) + UDP + N-acetyl-alpha-D-mannosamine  (intracellular)
   Genes: HPL003_01015 or HPL003_04800
   KEGG R00414

36. UDP-N-acetyl-D-glucosamine 2-epimerase, EC 5.1.3.14
   UDP-N-acetyl-alpha-D-glucosamine(2-) <-> UDP-N-acetyl-alpha-D-mannosamine  (intracellular)
   Genes: HPL003_01015 or HPL003_04800
   KEGG R00420

37. Phosphoenolpyruvate:UDP-N-acetyl-D-glucosamine 1-carboxyvinyl-transferase, EC 2.5.1.7
   UDP-N-acetyl-alpha-D-glucosamine(2-) + phosphoenolpyruvate <-> UDP-N-acetyl-3-O-(1-carboxylatovinyl)-alpha-D-glucosamine + phosphate  (intracellular)
   Genes: HPL003_04735 or HPL003_08165 or HPL003_25175
   KEGG R00660

38. N-Acetyl-D-glucosamine 6-phosphate 2-epimerase, EC 5.1.3.9
   N-acetyl-D-glucosamine 6-phosphate <-> N-acetyl-D-mannosamine-6-phosphate  (intracellular)
   Genes: HPL003_09500
   KEGG R02087

39. phosphoenolpyruvate:N-acetyl-D-mannosamine-6-phosphate C-(1-carboxyvinyl)transferase (phosphate-hydrolysing, 2-carboxy-2-oxoethyl-forming), EC 2.5.1.56, 2.5.1.57
   N-acetyl-D-mannosamine-6-phosphate + H2O + phosphoenolpyruvate <-> N-acetylneuraminate-9-phosphate + phosphate  (intracellular)
   Genes: HPL003_04495
   KEGG R04435

40. D-xylose xylohydrolase, EC 3.2.1.37
   H2O + 1,4-beta-D-Xylan <-> D-xylose + 1,4-beta-D-Xylan  (intracellular)
   Genes: HPL003_16715 or HPL003_24985
   KEGG R01433, R06203

41. alpha-L-arabinan arabinofuranohydrolase, EC 3.2.1.55
   H2O + Arabinan <-> L-arabinopyranose + Arabinan  (intracellular)
   Genes: HPL003_09290 or HPL003_16715 or HPL003_16740 or HPL003_24285
   KEGG R01762